# Pyrimidine metabolism - Sphingosinithalassobacter sp. LHW66-3
KEGG pathway splw00240
Organism: Sphingosinithalassobacter sp. LHW66-3 (Prokaryotes > Bacteria > Alphaproteobacteria > Sphingosinithalassobacter)
Projected from a reference pathway through KEGG orthologs, so not all of it need apply to this organism.
Only part of this genome's gene assignments is listed here.
Class: Metabolism > Nucleotide metabolism

[Reactions]
L-Glutamine => Carbamoyl phosphate. 2 ATP + L-Glutamine + HCO3- + H2O <=> 2 ADP + Orthophosphate + L-Glutamate + Carbamoyl phosphate (R00575, EC 6.3.5.5). Catalysed by carbamoyl-phosphate synthase large subunit: carB (ACQ450_02880).
Orotate + 5-Phospho-alpha-D-ribose 1-diphosphate <=> Orotidine 5'-phosphate. Orotidine 5'-phosphate + Diphosphate <=> Orotate + 5-Phospho-alpha-D-ribose 1-diphosphate (R01870, EC 2.4.2.10). Catalysed by orotate phosphoribosyltransferase: pyrE (ACQ450_08925).
dUDP <=> dUTP. ATP + dUDP <=> ADP + dUTP (R02331, EC 2.7.4.6). Catalysed by nucleoside-diphosphate kinase: ndk (ACQ450_03280).
dTDP <=> dTTP. ATP + dTDP <=> ADP + dTTP (R02093, EC 2.7.4.6). Catalysed by nucleoside-diphosphate kinase: ndk.
UDP <=> UTP. ATP + UDP <=> ADP + UTP (R00156, EC 2.7.4.6). Catalysed by nucleoside-diphosphate kinase: ndk.
CTP <=> CDP. ATP + CDP <=> ADP + CTP (R00570, EC 2.7.4.6). Catalysed by nucleoside-diphosphate kinase: ndk.
dTTP => dTMP. dTTP + H2O <=> dTMP + Diphosphate (R11323, EC 3.6.1.9). Catalysed by nucleoside triphosphate diphosphatase: mazG (ACQ450_02415).
UTP => UMP. UTP + H2O <=> UMP + Diphosphate (R00662, EC 3.6.1.9). Catalysed by nucleoside triphosphate diphosphatase: mazG.
CTP => CMP. CTP + H2O <=> CMP + Diphosphate (R00515, EC 3.6.1.9). Catalysed by nucleoside triphosphate diphosphatase: mazG.
dCDP <=> dCTP. ATP + dCDP <=> ADP + dCTP (R02326, EC 2.7.4.6). Catalysed by nucleoside-diphosphate kinase: ndk.
2'-Deoxy-5-hydroxymethylcytidine-5'-diphosphate => 2'-Deoxy-5-hydroxymethylcytidine-5'-triphosphate. 2'-Deoxy-5-hydroxymethylcytidine-5'-diphosphate + ATP <=> 2'-Deoxy-5-hydroxymethylcytidine-5'-triphosphate + ADP (R00139, EC 2.7.4.6). Catalysed by nucleoside-diphosphate kinase: ndk.
dCTP => dUTP. dCTP + H2O <=> dUTP + Ammonia (R02325, EC 3.5.4.13). Catalysed by dCTP deaminase: dcd (ACQ450_01595).
